# Mmp28
Organism: Rattus norvegicus (translated from human by orthology)
Identifier: A1EC81

Regulation collected from pathway and interaction resources:
- Sp1 (Transcription factor Sp1) induces transcription of Mmp28 [ExTRI, GEREDB, RegNetwork, TRED, TRRUST, DoRothEA confidence A; PMID 11574168, 20144149]
- A0A0G2JSI8 regulates transcription of Mmp28 [HTRIdb; PMID 20610535]
- Hdac1 (Histone deacetylase 1) represses transcription of Mmp28 [TRRUST; PMID 20144149]